Propanoate degradation in Agitococcus lubricus

Class: Organic acid metabolism. Proteins placed by automatic annotation (unreviewed entries).

Member: aconitate hydratase (EC 4.2.1.3); 2-methylisocitrate dehydratase (EC 4.2.1.99). Genes: C8N29_10828 (A0A2T5IYQ7)
  citrate = D-threo-isocitrate [RHEA:10336]
  (2S,3R)-3-hydroxybutane-1,2,3-tricarboxylate = 2-methyl-cis-aconitate + H2O [RHEA:17941]
Member: methylisocitrate lyase (EC 4.1.3.30). Genes: prpB (C8N29_10867, A0A2T5IZ03)
  (2S,3R)-3-hydroxybutane-1,2,3-tricarboxylate = pyruvate + succinate [RHEA:16809]
